Organism: Thauera aminoaromatica. Proteins placed by automatic annotation (unreviewed entries).

Sub-pathway: carbamoyl phosphate from L-arginine
Step 2 of 2: ornithine carbamoyltransferase (EC 2.1.3.3). Genes: arcB (Tmz1t_2675, C4KA51)
  carbamoyl phosphate + L-ornithine = L-citrulline + phosphate + H(+) [RHEA:19513]

Pathway: L-arginine degradation via ADI pathway (amino-acid degradation) in Thauera aminoaromatica.
